Pathway: Vancomycin resistance - Picosynechococcus sp. PCC 7002
KEGG pathway syp01502
Organism: Picosynechococcus sp. PCC 7002 (Prokaryotes > Bacteria > Cyanobacteriota > Picosynechococcus)
Derived from the reference map by orthology, which does not show that the pathway is active here.
Class: Human Diseases > Drug resistance: antimicrobial

[Genes]
ddpX (SYNPCC7002_A2266): D-alanyl-D-alanine dipeptidase superfamily [K08641; EC 3.4.13.22]
ddlA (SYNPCC7002_A1584): D-alanyl-D-alanine ligase [K01921; EC 6.3.2.4]
SYNPCC7002_A0638: hypothetical protein [K01921; EC 6.3.2.4]
alrA (SYNPCC7002_A2489): alanine racemase [K01775; EC 5.1.1.1]
murF (SYNPCC7002_A2693): UDP-N-acetylmuramoylalanyl-D-glutamyl-2,6-diaminopimelate--D-alanyl-D-alanine ligase [K01929; EC 6.3.2.10]
mraY (SYNPCC7002_A1607): phospho-N-acetylmuramoyl-pentapeptide-transferase [K01000; EC 2.7.8.13]
murG (SYNPCC7002_A2584): UDP-N-acetylglucosamine--N-acetylmuramyl-(pentapeptide)pyrophosphoryl-undecaprenol N-acetylglucosamine transferase [K02563; EC 2.4.1.227]
SYNPCC7002_A2145: putative D-alanyl-D-alanine carboxypeptidase [K07260; EC 3.4.17.14]
